# Metabolism of xenobiotics by cytochrome P450 - Indicator indicator (greater honeyguide)
KEGG pathway iin00980
Organism: Indicator indicator (greater honeyguide) (Eukaryotes > Animals > Birds > other Telluraves)
Genes are placed on KEGG's reference pathway by orthology. The organism may not use every step.
Only part of this genome's gene assignments is listed here.
Class: Metabolism > Xenobiotics biodegradation and metabolism

Reactions:
* (1R,2S)-Naphthalene 1,2-oxide => (1R)-Hydroxy-(2R)-glutathionyl-1,2-dihydronaphthalene. (1R,2S)-Naphthalene 1,2-oxide + Glutathione <=> (1R)-Hydroxy-(2R)-glutathionyl-1,2-dihydronaphthalene (R07002, EC 2.5.1.18). Catalysed by prostaglandin-H2 D-isomerase / glutathione transferase: HPGDS (128968653); glutathione S-transferase kappa 1: GSTK1 (128971160).
* (1R,2S)-Naphthalene 1,2-oxide => 1,2-Dihydronaphthalene-1,2-diol. (1R,2S)-Naphthalene 1,2-oxide + H2O <=> 1,2-Dihydronaphthalene-1,2-diol (R07013, EC 3.3.2.9). Catalysed by microsomal epoxide hydrolase: 128976356, EPHX1 (128978230).
* (1S,2R)-Naphthalene 1,2-oxide => (1R)-Glutathionyl-(2R)-hydroxy-1,2-dihydronaphthalene. (1S,2R)-Naphthalene 1,2-oxide + Glutathione <=> (1R)-Glutathionyl-(2R)-hydroxy-1,2-dihydronaphthalene (R07003, EC 2.5.1.18). Catalysed by prostaglandin-H2 D-isomerase / glutathione transferase: HPGDS; glutathione S-transferase kappa 1: GSTK1.
* (1S,2R)-Naphthalene 1,2-oxide => (1S)-Hydroxy-(2S)-glutathionyl-1,2-dihydronaphthalene. (1S,2R)-Naphthalene 1,2-oxide + Glutathione <=> (1S)-Hydroxy-(2S)-glutathionyl-1,2-dihydronaphthalene (R07004, EC 2.5.1.18). Catalysed by prostaglandin-H2 D-isomerase / glutathione transferase: HPGDS; glutathione S-transferase kappa 1: GSTK1.
* (1S,2R)-Naphthalene 1,2-oxide => 1,2-Dihydronaphthalene-1,2-diol. (1S,2R)-Naphthalene 1,2-oxide + H2O <=> 1,2-Dihydronaphthalene-1,2-diol (R07014, EC 3.3.2.9). Catalysed by microsomal epoxide hydrolase: 128976356, EPHX1.
* 1-Nitronaphthalene-7,8-oxide => 1-Nitro-7-hydroxy-8-glutathionyl-7,8-dihydronaphthalene. 1-Nitronaphthalene-7,8-oxide + Glutathione <=> 1-Nitro-7-hydroxy-8-glutathionyl-7,8-dihydronaphthalene (R07023, EC 2.5.1.18). Catalysed by prostaglandin-H2 D-isomerase / glutathione transferase: HPGDS; glutathione S-transferase kappa 1: GSTK1.
* 1-Nitronaphthalene-7,8-oxide => 1-Nitro-7-glutathionyl-8-hydroxy-7,8-dihydronaphthalene. 1-Nitronaphthalene-7,8-oxide + Glutathione <=> 1-Nitro-7-glutathionyl-8-hydroxy-7,8-dihydronaphthalene (R07024, EC 2.5.1.18). Catalysed by prostaglandin-H2 D-isomerase / glutathione transferase: HPGDS; glutathione S-transferase kappa 1: GSTK1.
* 1-Nitronaphthalene-5,6-oxide => 1-Nitro-5-hydroxy-6-glutathionyl-5,6-dihydronaphthalene. 1-Nitronaphthalene-5,6-oxide + Glutathione <=> 1-Nitro-5-hydroxy-6-glutathionyl-5,6-dihydronaphthalene (R07025, EC 2.5.1.18). Catalysed by prostaglandin-H2 D-isomerase / glutathione transferase: HPGDS; glutathione S-transferase kappa 1: GSTK1.
* 1-Nitronaphthalene-5,6-oxide => 1-Nitro-5-glutathionyl-6-hydroxy-5,6-dihydronaphthalene. 1-Nitronaphthalene-5,6-oxide + Glutathione <=> 1-Nitro-5-glutathionyl-6-hydroxy-5,6-dihydronaphthalene (R07026, EC 2.5.1.18). Catalysed by prostaglandin-H2 D-isomerase / glutathione transferase: HPGDS; glutathione S-transferase kappa 1: GSTK1.
* 1-Nitronaphthalene-5,6-oxide => 1-Nitro-5,6-dihydroxy-dihydronaphthalene. 1-Nitronaphthalene-5,6-oxide + H2O <=> 1-Nitro-5,6-dihydroxy-dihydronaphthalene (R07027, EC 3.3.2.9). Catalysed by microsomal epoxide hydrolase: 128976356, EPHX1.
* Bromobenzene-3,4-oxide => 3,4-Dihydro-3-hydroxy-4-S-glutathionyl bromobenzene. Bromobenzene-3,4-oxide + Glutathione <=> 3,4-Dihydro-3-hydroxy-4-S-glutathionyl bromobenzene (R07069, EC 2.5.1.18). Catalysed by prostaglandin-H2 D-isomerase / glutathione transferase: HPGDS; glutathione S-transferase kappa 1: GSTK1.
* Bromobenzene-3,4-oxide => Bromobenzene-3,4-dihydrodiol. Bromobenzene-3,4-oxide + H2O <=> Bromobenzene-3,4-dihydrodiol (R07071, EC 3.3.2.9). Catalysed by microsomal epoxide hydrolase: 128976356, EPHX1.
* Bromobenzene-2,3-oxide => 2,3-Dihydro-2-S-glutathionyl-3-hydroxy bromobenzene. Bromobenzene-2,3-oxide + Glutathione <=> 2,3-Dihydro-2-S-glutathionyl-3-hydroxy bromobenzene (R07070, EC 2.5.1.18). Catalysed by prostaglandin-H2 D-isomerase / glutathione transferase: HPGDS; glutathione S-transferase kappa 1: GSTK1.
* Bromobenzene-2,3-oxide => Bromobenzene-2,3-dihydrodiol. Bromobenzene-2,3-oxide + H2O <=> Bromobenzene-2,3-dihydrodiol (R07072, EC 3.3.2.9). Catalysed by microsomal epoxide hydrolase: 128976356, EPHX1.
* Benzo[a]pyrene => Benzo[a]pyrene-4,5-oxide + Benzo[a]pyrene-9,10-oxide + Benzo[a]pyrene-7,8-oxide. Benzo[a]pyrene + NADPH + Oxygen + H+ <=> Benzo[a]pyrene-9,10-oxide + NADP+ + H2O (R07079, EC 1.14.14.1). Catalysed by cytochrome P450 family 1 subfamily B1: 128980302.
* Benzo[a]pyrene-7,8-oxide => Benzo[a]pyrene-7,8-dihydrodiol. Benzo[a]pyrene-7,8-oxide + H2O <=> Benzo[a]pyrene-7,8-dihydrodiol (R07082, EC 3.3.2.9). Catalysed by microsomal epoxide hydrolase: 128976356, EPHX1.
* Benzo[a]pyrene-7,8-dihydrodiol => 7,8-Dihydro-7-hydroxy-8-S-glutathionyl-benzo[a]pyrene. Benzo[a]pyrene-7,8-dihydrodiol + Glutathione <=> 7,8-Dihydro-7-hydroxy-8-S-glutathionyl-benzo[a]pyrene + H2O (R07084, EC 2.5.1.18). Catalysed by prostaglandin-H2 D-isomerase / glutathione transferase: HPGDS; glutathione S-transferase kappa 1: GSTK1.
* Benzo[a]pyrene-7,8-dihydrodiol => Benzo[a]pyrene-7,8-dihydrodiol-9,10-oxide. Benzo[a]pyrene-7,8-dihydrodiol + NADPH + Oxygen + H+ <=> Benzo[a]pyrene-7,8-dihydrodiol-9,10-oxide + NADP+ + H2O (R07085, EC 1.14.14.1). Catalysed by cytochrome P450 family 1 subfamily B1: 128980302.
* 9-Hydroxybenzo[a]pyrene => 9-Hydroxybenzo[a]pyrene-4,5-oxide. 9-Hydroxybenzo[a]pyrene + NADPH + Oxygen + H+ <=> 9-Hydroxybenzo[a]pyrene-4,5-oxide + NADP+ + H2O (R07087, EC 1.14.14.1). Catalysed by cytochrome P450 family 1 subfamily B1: 128980302.
* Benzo[a]pyrene-4,5-oxide => 4,5-Dihydro-4-hydroxy-5-S-glutathionyl-benzo[a]pyrene. Benzo[a]pyrene-4,5-oxide + Glutathione <=> 4,5-Dihydro-4-hydroxy-5-S-glutathionyl-benzo[a]pyrene (R07083, EC 2.5.1.18). Catalysed by prostaglandin-H2 D-isomerase / glutathione transferase: HPGDS; glutathione S-transferase kappa 1: GSTK1.
* Benzo[a]pyrene => Benzo[a]pyrene-4,5-oxide + Benzo[a]pyrene-9,10-oxide + Benzo[a]pyrene-7,8-oxide. Benzo[a]pyrene + NADPH + Oxygen + H+ <=> Benzo[a]pyrene-7,8-oxide + NADP+ + H2O (R07080, EC 1.14.14.1). Catalysed by cytochrome P450 family 1 subfamily B1: 128980302.
* Benzo[a]pyrene => Benzo[a]pyrene-4,5-oxide + Benzo[a]pyrene-9,10-oxide + Benzo[a]pyrene-7,8-oxide. Benzo[a]pyrene + NADPH + Oxygen + H+ <=> Benzo[a]pyrene-4,5-oxide + NADP+ + H2O (R07081, EC 1.14.14.1). Catalysed by cytochrome P450 family 1 subfamily B1: 128980302.
* 2,2-Dichloroacetaldehyde => S-(2,2-Dichloro-1-hydroxy)ethyl glutathione. 2,2-Dichloroacetaldehyde + Glutathione <=> S-(2,2-Dichloro-1-hydroxy)ethyl glutathione (R07091, EC 2.5.1.18). Catalysed by prostaglandin-H2 D-isomerase / glutathione transferase: HPGDS; glutathione S-transferase kappa 1: GSTK1.
* 1,1-Dichloroethylene epoxide => 2-(S-Glutathionyl)acetyl chloride. 1,1-Dichloroethylene epoxide + Glutathione <=> 2-(S-Glutathionyl)acetyl chloride + Hydrochloric acid (R07092, EC 2.5.1.18). Catalysed by prostaglandin-H2 D-isomerase / glutathione transferase: HPGDS; glutathione S-transferase kappa 1: GSTK1.
* 2-(S-Glutathionyl)acetyl chloride => 2-(S-Glutathionyl)acetyl glutathione. 2-(S-Glutathionyl)acetyl chloride + Glutathione <=> 2-(S-Glutathionyl)acetyl glutathione + Hydrochloric acid (R07094, EC 2.5.1.18). Catalysed by prostaglandin-H2 D-isomerase / glutathione transferase: HPGDS; glutathione S-transferase kappa 1: GSTK1.
* Chloroacetyl chloride => S-(2-Chloroacetyl)glutathione. Chloroacetyl chloride + Glutathione <=> S-(2-Chloroacetyl)glutathione + Hydrochloric acid (R07093, EC 2.5.1.18). Catalysed by prostaglandin-H2 D-isomerase / glutathione transferase: HPGDS; glutathione S-transferase kappa 1: GSTK1.
* Chloral hydrate => Trichloroethanol. Chloral hydrate + NADH + H+ <=> Trichloroethanol + NAD+ + H2O (R07105, EC 1.1.1.1). Catalysed by S-(hydroxymethyl)glutathione dehydrogenase / alcohol dehydrogenase: 128968697.
* Trichloroethene => S-(1,2-Dichlorovinyl)glutathione. Trichloroethene + Glutathione <=> S-(1,2-Dichlorovinyl)glutathione + Hydrochloric acid (R07100, EC 2.5.1.18). Catalysed by prostaglandin-H2 D-isomerase / glutathione transferase: HPGDS; glutathione S-transferase kappa 1: GSTK1.
* 2-Bromoacetaldehyde => S-(Formylmethyl)glutathione. 2-Bromoacetaldehyde + Glutathione <=> S-(Formylmethyl)glutathione + Hydrobromic acid (R07116, EC 2.5.1.18). Catalysed by prostaglandin-H2 D-isomerase / glutathione transferase: HPGDS; glutathione S-transferase kappa 1: GSTK1.
* 1,2-Dibromoethane => Glutathione episulfonium ion. 1,2-Dibromoethane + Glutathione + H+ <=> Glutathione episulfonium ion + 2 Hydrobromic acid (R07113, EC 2.5.1.18). Catalysed by prostaglandin-H2 D-isomerase / glutathione transferase: HPGDS; glutathione S-transferase kappa 1: GSTK1.
* Aflatoxin B1-exo-8,9-epoxide => Aflatoxin B1exo-8,9-epoxide-GSH. Aflatoxin B1-exo-8,9-epoxide + Glutathione <=> Aflatoxin B1exo-8,9-epoxide-GSH (R09409, EC 2.5.1.18). Catalysed by prostaglandin-H2 D-isomerase / glutathione transferase: HPGDS; glutathione S-transferase kappa 1: GSTK1.
* Aflatoxin B1-exo-8,9-epoxide => Aflatoxin B1 diol. Aflatoxin B1-exo-8,9-epoxide + H2O <=> Aflatoxin B1 diol (R09410, EC 3.3.2.9). Catalysed by microsomal epoxide hydrolase: 128976356, EPHX1.
* 7,12-Dimethylbenz[a]anthracene => 1a,11b-Dihydro-4,9-dimethylbenz[a]anthra[3,4-b]oxirene. 7,12-Dimethylbenz[a]anthracene + Oxygen + NADPH + H+ <=> 1a,11b-Dihydro-4,9-dimethylbenz[a]anthra[3,4-b]oxirene + H2O + NADP+ (R09416, EC 1.14.14.1). Catalysed by cytochrome P450 family 1 subfamily B1: 128980302.
* 1a,11b-Dihydro-4,9-dimethylbenz[a]anthra[3,4-b]oxirene => trans-3,4-Dihydro-3,4-dihydroxy-7,12-dimethylbenz[a]anthracene. 1a,11b-Dihydro-4,9-dimethylbenz[a]anthra[3,4-b]oxirene + H2O <=> trans-3,4-Dihydro-3,4-dihydroxy-7,12-dimethylbenz[a]anthracene (R09417, EC 3.3.2.9). Catalysed by microsomal epoxide hydrolase: 128976356, EPHX1.
* trans-3,4-Dihydro-3,4-dihydroxy-7,12-dimethylbenz[a]anthracene => (1aalpha,2beta,3alpha,11calpha)-1a,2,3,11c-Tetrahydro-6,11-dimethylbenzo[6,7]phenanthro[3,4-b]oxirene-2,3-diol. trans-3,4-Dihydro-3,4-dihydroxy-7,12-dimethylbenz[a]anthracene + Oxygen + NADPH + H+ <=> (1aalpha,2beta,3alpha,11calpha)-1a,2,3,11c-Tetrahydro-6,11-dimethylbenzo[6,7]phenanthro[3,4-b]oxirene-2,3-diol + H2O + NADP+ (R09418, EC 1.14.14.1). Catalysed by cytochrome P450 family 1 subfamily B1: 128980302.
* 4-(N-Nitrosomethylamino)-1-(3-pyridyl)-1-butanone => 4-(Methylnitrosamino)-1-(3-pyridyl)-1-butanol. 4-(N-Nitrosomethylamino)-1-(3-pyridyl)-1-butanone + NADPH + H+ <=> 4-(Methylnitrosamino)-1-(3-pyridyl)-1-butanol + NADP+ (R09420, EC 1.1.1.146, 1.1.1.184). Catalysed by carbonyl reductase 1: CBR1 (128972093); corticosteroid 11-beta-dehydrogenase isozyme 1: 128978131, 128978133, HSD11B1L (128978365).
* 7,12-Dimethylbenz[a]anthracene => 7,12-Dimethylbenz[a]anthracene 5,6-oxide. 7,12-Dimethylbenz[a]anthracene + Oxygen + NADPH + H+ <=> 7,12-Dimethylbenz[a]anthracene 5,6-oxide + H2O + NADP+ (R09442, EC 1.14.14.1). Catalysed by cytochrome P450 family 1 subfamily B1: 128980302.
* 7,12-Dimethylbenz[a]anthracene 5,6-oxide => trans-5,6-Dihydro-5,6-dihydroxy-7,12-dimethylbenz[a]anthracene. 7,12-Dimethylbenz[a]anthracene 5,6-oxide + H2O <=> trans-5,6-Dihydro-5,6-dihydroxy-7,12-dimethylbenz[a]anthracene (R09443, EC 3.3.2.9). Catalysed by microsomal epoxide hydrolase: 128976356, EPHX1.
